A KEGG organism pathway
Organism: Paraglaciecola mesophila (Prokaryotes > Bacteria > other Gammaproteobacteria > Paraglaciecola)
Genes are placed on KEGG's reference pathway by orthology. The organism may not use every step.

[Genes]
* FX988_03668: DNA mismatch repair protein MutS [K03555]
* FX988_02278: DNA mismatch repair protein MutL [K03572]
* FX988_03062: DNA mismatch repair protein MutH [K03573]
* FX988_02413: DNA helicase II [K03657; EC 5.6.2.4]
* FX988_00400: Exodeoxyribonuclease I [K01141; EC 3.1.11.1]
* FX988_03791: Exodeoxyribonuclease 7 large subunit [K03601; EC 3.1.11.6]
* FX988_01382: Exodeoxyribonuclease 7 small subunit [K03602; EC 3.1.11.6]
* FX988_03202: Single-stranded-DNA-specific exonuclease RecJ [K07462; EC 3.1.-.-]
* FX988_02763: Single-stranded DNA-binding protein [K03111]
* FX988_01438: DNA polymerase III subunit alpha [K02337; EC 2.7.7.7]
* FX988_02621: Beta sliding clamp [K02338; EC 2.7.7.7]
* FX988_04022: DNA polymerase III subunit tau [K02343; EC 2.7.7.7]
* FX988_01069: DNA polymerase III subunit delta [K02340; EC 2.7.7.7]
* FX988_00458: DNA polymerase III subunit delta' [K02341; EC 2.7.7.7]
* FX988_00310: DNA polymerase III subunit epsilon [K02342; EC 2.7.7.7]
* FX988_00329: putative ATP-dependent helicase DinG [K02342; EC 2.7.7.7]
* FX988_02047: Putative bifunctional exonuclease/endonuclease protein [K02342; EC 2.7.7.7]
* FX988_00859: DNA polymerase III PolC-type [K02342; EC 2.7.7.7]
* FX988_03362: DNA polymerase III subunit chi [K02339; EC 2.7.7.7]
* FX988_00059: DNA ligase [K01972; EC 6.5.1.2]
* FX988_01921: DNA adenine methylase [K06223; EC 2.1.1.72]

This pathway is Mismatch repair - Paraglaciecola mesophila.
KEGG pathway pmes03430
Class: Genetic Information Processing > Replication and repair
